1796606.3 (emmamglass/ProbioticsAndWomensHealth), a genome-scale metabolic model of Cupriavidus nantongensis: subsystems with one or two reactions
The model file names no subsystems; reactions are grouped by the subsystem or pathway that their identifiers have in BiGG, VMH, KEGG or MetaCyc, so a group may be only a fragment of its pathway.
Identifiers like cti:RALTA_A1597 are KEGG genes, often of other species, which seem to stand in for this genome's matching genes.

superpathway of seleno-compound metabolism
- Selenide + O-Acetyl-L-serine <-> Selenocysteine + Acetate in the cytosol. O3-Acetyl-L-serine acetate-lyase (adding hydrogen sulfide) (EC 2.5.1.47), encoded by cti:RALTA_A1597 or pfla:Pflav_073950 or cti:RALTA_B2154 or tsv:DSM104635_02756.

Biosynthesis of unsaturated fatty acids
- 3-Oxostearoyl-CoA + NADPH + H+ <-> 3-Hydroxystearoyl-CoA + NADP in the cytosol. rxn07573 (EC 1.1.1.-), encoded by rpj:N234_21870 or cbw:RR42_s1868 or cti:RALTA_A0876 or drc:G0Q07_19920 or dwd:DSCW_59070 or coh:EAV92_18550 or reh:H16_A2473 or afj:AFERRID_20310 or psab:PSAB_23140 or cuh:BJN34_13765 or nre:BES08_08770 or rba:RB316 or reh:H16_B1904 or aaqu:D3M96_08280 or ais:BUW96_23380 or hqi:H9L05_06265 or aoz:HUE56_06650 or ati:AL072_19635 or cpau:EHF44_26105 or acx:Achr_f30 or cti:RALTA_B2239 or lcv:FBA2_05595 or simp:C6571_10555 or gma:AciX8_1868 or cti:RALTA_A0729 or aad:TC41_0284 or spzr:G5C33_05870 or mxa:MXAN_6399 or tti:THITH_04725 or cti:RALTA_A2639.

molybdenum cofactor biosynthesis
- Molybdopterin + ATP <-> 5'-O-{[({[(5aR,8R,9aR)-2-amino-4-oxo-6-sulfanyl-7-sulfido-3,5,5a,8,9a,10-hexahydro-4H-pyrano[3,2-g]pteridin-8-yl]methoxy}phosphinato)oxy]phosphinato}adenosine + PPi in the cytosol. ATP:molybdopterin adenylyltransferase (EC 2.7.7.75), encoded by bbay:A4V04_07180 or rpne:NCTC8284_03738 or cti:RALTA_A2198.
- Molybdate + 5'-O-{[({[(5aR,8R,9aR)-2-amino-4-oxo-6-sulfanyl-7-sulfido-3,5,5a,8,9a,10-hexahydro-4H-pyrano[3,2-g]pteridin-8-yl]methoxy}phosphinato)oxy]phosphinato}adenosine + H+ <-> Mo-molybdopterin + H2O + AMP in the cytosol. Adenylyl-Molybdopterin:Molybdate Molybdate Transferase (Amp-Forming) (EC 2.10.1.1), encoded by cti:RALTA_A1808 or sfu:Sfum_0615 or masw:AM586_22585 or dde:Dde_3228 or lxl:KDY119_02433 or gho:AL542_04300 or aai:AARI_04680 or iva:Isova_2221 or cti:RALTA_A2086.

cyanate degradation
- H2CO3 + H+ <-> H2O + CO2 in the cytosol. Carbonic acid hydro-lyase (EC 4.2.1.1), encoded by alg:AQULUS_11450 or cti:RALTA_B2047 or asip:AQUSIP_11000 or mei:Msip34_0490 or cti:RALTA_A0112 or cuh:BJN34_34280.

benzoyl-CoA degradation I (aerobic)
- Benzoyl-CoA + NADPH + O2 + H+ -> 2,3-Dihydro-2,3-dihydroxybenzoyl-CoA + H2O + NADP in the cytosol. Benzoyl-Coa,Nadph:Oxygen Oxidoreductase (2,3-Hydroxylating) (EC 1.14.12.21, 1.14.13.208), encoded by cti:RALTA_A1322 or cuh:BJN34_32095 or cti:RALTA_B1611 or cti:RALTA_A1321.

pyruvate fermentation to acetate and lactate I
- NAD + CoA + Pyruvate <-> NADH + CO2 + Acetyl-CoA in the cytosol. Pyruvate Dehydrogenase (EC 1.2.1.-, 1.2.1.M10, 1.2.4.1), encoded by bbh:BN112_3720 or dor:Desor_4331 or cti:RALTA_A1868 or nag:AArcMg_1569 or cti:RALTA_B2010 or cti:RALTA_B0158 or cti:RALTA_A1294 or pgm:PGRAT_22890 or dca:Desca_0775 or cti:RALTA_B2011 or cnc:CNE_BB2p02460 or cti:RALTA_A1293 or apac:S7S_04985 or ppd:Ppro_1027 or pmob:HG718_07325 or cti:RALTA_A1297 or cti:RALTA_B0921 or cti:RALTA_B2009 or mms:mma_1883.

enterobacterial common antigen biosynthesis
- UDP-N-acetylglucosamine + Undecaprenylphosphate <-> Undecaprenyl diphospho N-acetyl-glucosamine + UMP in the cytosol. Udp-N-Acetyl-D-Glucosamine:Undecaprenyl-Phosphate N-Acetyl-D-Glucosamine Phosphotransferase (EC 2.7.8.33), encoded by pfib:PI93_007100 or ffa:FFWV33_16615 or gur:Gura_3046.

Aminoacyl-tRNA biosynthesis
- Glu-tRNA(Gln) + H2O + ATP + L-Glutamine <-> Gln-tRNA(Gln) + ADP + Phosphate + L-Glutamate + H+ in the cytosol. Glu-Trna(Gln):L-Glutamine Amido-Ligase(Adp-Forming) (EC 6.3.5.7), encoded by cti:RALTA_A0051 or cuh:BJN34_00465 or cti:RALTA_A1447 or cnc:CNE_1c00990 or hyn:F9K07_01525 or cti:RALTA_A2549.
- Asn-tRNA(Asn) + ADP + Phosphate + L-Glutamate + 2 H+ <-> Asp-tRNA(Asn) + H2O + ATP + L-Glutamine in the cytosol. Asp-tRNA(Asn):L-glutamine amido-ligase (ADP-forming) (EC 6.3.5.6), encoded by cti:RALTA_A0051 or cuh:BJN34_00465 or cti:RALTA_A1447 or cnc:CNE_1c00990 or hyn:F9K07_01525 or cti:RALTA_A2549.

unsaturated, even numbered fatty acid beta-oxidation
- 3-Hydroxybutanoyl-CoA <-> H2O + Crotonyl-CoA in the cytosol. Atech2 (EC 4.2.1.119, 4.2.1.17, 4.2.1.55), encoded by anx:ACH33_09500 or cti:RALTA_A0085 or reh:H16_A3307 or dex:HWD60_13890 or mbd:MEBOL_003208 or tmo:TMO_2422 or cbw:RR42_s1904 or cti:RALTA_A1582 or ptx:ABW99_01825.

gallate degradation II
- Gallate + O2 -> 2-Pyrone-4,6-dicarboxylate + H2O + H+ in the cytosol. Gallate:oxygen 3,4-oxidoreductase (decyclizing) (EC 1.13.11.3), encoded by ccup:BKK81_28400 or rta:Rta_12030 or reu:Reut_B5024.

superpathway of cytosolic glycolysis (plants), pyruvate dehydrogenase and TCA cycle
- NAD + CoA + 2-Oxoglutarate <-> NADH + CO2 + Succinyl-CoA in the cytosol. 2-Oxoglutarate dehydrogenase complex (EC 1.2.1.M9, 1.2.4.2, 1.8.1.4), encoded by cti:RALTA_A1868 or cti:RALTA_A1869 or pgm:PGRAT_22890 or cti:RALTA_A1870 or pmob:HG718_07325 or cti:RALTA_A1297 or cti:RALTA_B0921.

N-Glycan biosynthesis
- Dolichyl phosphate + H+ + GDP-mannose <-> Dolichyl phosphate D-mannose + GDP in the cytosol. GDPmannose:dolichyl-phosphate O-beta-D-mannosyltransferase (EC 2.4.1.83), encoded by cet:B8281_13120 or aym:YM304_37450 or mag:amb1082.

nylon-6 oligomer degradation
- N-(6-Aminohexanoyl)-6-aminohexanoate + H2O <-> 2 Epsilcapramine in the cytosol. N-(6-Aminohexanoyl)-6-aminohexanoate amidohydrolase (EC 3.5.1.46), encoded by arr:ARUE_c40930 or ag:BAA05087.

sulfide oxidation III (persulfide dioxygenase)
- S-Sulfanylglutathione + H2O + O2 -> GSH + H+ + Sulfite in the cytosol. S-sulfanylglutathione:oxygen oxidoreductase (EC 1.13.11.18), encoded by acid:CBP33_02545 or hyl:LPB072_03610 or cuh:BJN34_19340.

4-hydroxyphenylacetate degradation
- 4-Hydroxy-2-ketopimelate <-> Pyruvate + 4-Oxobutanoate in the cytosol. 4-Hydroxy-2-Oxo-Heptandioate Succinate Semialdehyde-Lyase (Pyruvate-Forming) (EC 4.1.2.-, 4.1.2.52), encoded by cpau:EHF44_26115 or reh:PHG120 or cti:RALTA_B1087.

beta-alanine biosynthesis II
- ATP + CoA + Propionate -> PPi + AMP + H+ + Propionyl-CoA in the cytosol. Propionate--Coa Ligase (EC 6.2.1.1, 6.2.1.17), encoded by cti:RALTA_A1174 or thb:N186_05780 or cti:RALTA_B0925 or cti:RALTA_A1993 or cti:RALTA_A2028.

polymyxin resistance
- H2O + Undecaprenyl phosphate alpha-L-Ara4FN <-> Undecaprenyl phosphate alpha-L-Ara4N + Formate in the cytosol. 4-Deoxy-4-Formamido-L-Arabinose-Phosphoundecaprenol Amidohydrolase (EC 3.5.1.-), encoded by cti:RALTA_B1453.

itaconate biosynthesis II
- trans-Aconitate <-> cis-Aconitate in the cytosol. trans-Aconitate delta2-delta3-isomerase (EC 5.3.3.7), encoded by ppsl:BJP27_03380.

Biosynthesis of type II polyketide backbone
- 3,5,7,9,11,13,15-Heptaoxo-hexadecanoyl-[acp] <-> 7,9,12-Octaketide intermediate 1 in the cytosol. R09259, encoded by svi:Svir_33710.

Atrazine degradation
- Hydroxyatrazine + H2O + H+ <-> N-Isopropylammelide + Ethylamine in the cytosol. 4-(Ethylamino)-2-Hydroxy-6-(Isopropylamino)-1,3,5-Triazine Ethylaminohydrolase (EC 3.5.4.43, 3.5.99.3), encoded by lit:FPZ52_15265 or csh:Closa_1628.
- 2-Chloro-4-hydroxy-6-amino-1,3,5-triazine + H2O <-> Ammelide + H+ + Cl- in the cytosol. 4-(Ethylamino)-2-Hydroxy-6-(Isopropylamino)-1,3,5-Triazine Ethylaminohydrolase (EC 3.5.99.3), encoded by lit:FPZ52_15265 or csh:Closa_1628.

Bisphenol degradation
- Resacetophenone + O2 -> Formate + 2 H+ + 4-Hydroxybenzoate in the cytosol. 2,4'-dihydroxyacetophenone oxidoreductase (C-C-bond-cleaving) (EC 1.13.11.41), encoded by azo:azo0033 or reu:Reut_A0381.
- 4'-Hydroxyacetophenone + NADPH + O2 -> 4-Hydroxyphenylacetate + H2O + NADP in the cytosol. 4-Hydroxyacetophenone Monooxygenase (EC 1.14.13.84), encoded by nno:NONO_c27210.

Dioxin degradation
- SALC + NADH + O2 + 2 H+ -> H2O + NAD + CO2 + Catechol in the cytosol. Salicylate Nadh Oxygen Oxidoreductase 1 Hydroxylating Decarboxylating (EC 1.14.13.1), encoded by cti:RALTA_B0587 or phn:PAEH1_03545.

mannosylfructose biosynthesis
- GDP-mannose + 6-O-phosphonato-beta-D-fructofuranose <-> Mannosylfructose 6-phosphate + GDP in the cytosol. GDP-mannose: D-fructose-6-phosphate 2-alpha-D-mannosyltransferase (EC 2.4.1.246), encoded by obt:OPIT5_27835.

Biosynthesis of ansamycins
- Aminofructose 6-phosphate + ribose-5-phosphate <-> Iminoerythrose 4-phosphate + Sedoheptulose7-phosphate in the cytosol. 1-deoxy-1-imino-D-erythrose 4-phosphate synthase (EC 2.2.1.1), encoded by rfa:A3L23_04943 or cti:RALTA_A2621 or apv:Apar_0129.

acetyl-CoA fermentation to butanoate II
- 3-Hydroxybutanoyl-CoA + NADP <-> NADPH + H+ + Acetoacetyl-CoA in the cytosol. (S)-3-Hydroxybutanoyl-CoA:NADP+ oxidoreductase (EC 1.1.1.157, 1.1.1.36), encoded by cti:RALTA_A1087 or cti:RALTA_A0220 or cti:RALTA_B1463.

Clavulanic acid biosynthesis
- Clavulanate-9-aldehyde + NADPH + H+ <-> Clavulanate + NADP in the cytosol. clavulanate:NADP+ oxidoreductase, encoded by svi:Svir_33490.

D-Arginine and D-ornithine metabolism
- D-Arginine + 2-Oxo acid <-> 2-Oxo-5-guanidinopentanoate + D-Amino acid in the cytosol. D-Arginine:2-oxoglutarate aminotransferase (EC 2.6.1.21), encoded by cti:RALTA_A2024.
- D-Ornithine + 2-Oxo acid <-> 2-Oxo-5-aminovalerate + D-Amino acid in the cytosol. D-Ornithine:2-oxoglutarate aminotransferase (EC 2.6.1.21), encoded by cti:RALTA_A2024.

superpathway of (Kdo)2-lipid A biosynthesis
- D-Ribulose5-phosphate <-> D-Arabinose5-phosphate in the cytosol. D-Arabinose-5-Phosphate Aldose-Ketose-Isomerase (EC 5.3.1.13), encoded by cti:RALTA_B1098 or cti:RALTA_A0335.

Kdo transfer to lipid IVA III (Chlamydia)
- CMP-KDO + kdo2-lipid iva <-> Kdo3-lipid IVA + CMP + H+ in the cytosol. Cmp-3-Deoxy-D-Manno-Oct-2-Ulosonate:(Kdo)2-Lipid Iva 3-Deoxy-D-Manno-Oct-2-Ulosonate Transferase [(2->8) Glycosidic Bond-Forming] (EC 2.4.99.14), encoded by hhl:Halha_2401 or reh:H16_A2883 or hor:Hore_18890.

superpathway of ergosterol biosynthesis I
- NADPH + 2 Farnesyldiphosphate -> NADP + 2 PPi + H+ + Supraene in the cytosol. Farnesyl-diphosphate farnesyltransferase (EC 2.5.1.21), encoded by cti:RALTA_B0216.

citrate lyase activation
- ATP + Dephospho-CoA <-> 2'-(5''-triphosphoribosyl)-3'-dephospho-CoA + Adenine in the cytosol. Atp:3'-Dephospho-Coa 5-Triphosphoribosyltransferase (EC 2.4.2.52, 2.7.8.25), encoded by auh:AWM75_07060.

Biosynthesis of vancomycin group antibiotics
- dTDP-3-amino-2,3,6-trideoxy-D-threo-hexopyranos-4-ulose + S-Adenosyl-L-methionine -> dTDP-3-amino-2,3,6-trideoxy-C-methyl-D-erythro-hexopyranos-4-ulose + S-Adenosyl-homocysteine + H+ in the cytosol. rxn04476, encoded by amyc:CU254_17455.

glycerol degradation V
- Phosphoenolpyruvate + Glycerone -> Pyruvate + Glycerone-phosphate in the cytosol. Phosphoenolpyruvate:glycerone phosphotransferase (EC 2.7.1.121), encoded by mant:BHD05_11420.

Tetracycline biosynthesis
- Anhydro-7-chlorotetracycline + NADPH + O2 + H+ -> 5a,11a-Dehydro-7-chlorotetracycline + H2O + NADP in the cytosol. anhydrochlortetracycline,NADPH:oxygen oxidoreductase (6-hydroxylating) (EC 1.14.13.38), encoded by ag:AAZ78342.
- Anhydrotetracycline + NADPH + O2 + H+ -> 12-Dehydrotetracycline + H2O + NADP in the cytosol. anhydrotetracycline,NADPH:oxygen oxidoreductase (6-hydroxylating) (EC 1.14.13.38), encoded by ag:AAZ78342.

Biosynthesis of siderophore group nonribosomal peptides
- Isochorismate + H2O <-> 2,3-Dihydroxy-2,3-dihydrobenzoate + Pyruvate in the cytosol. Isochorismate pyruvate-hydrolase (EC 3.3.2.1), encoded by pchi:PC41400_19015.

poly(ribitol phosphate) wall teichoic acid biosynthesis I (B. subtilis)
- Undecaprenyl diphospho N-acetyl-glucosamine + UDP-N-acetyl-D-mannosamine <-> N-Acetyl-beta-D-mannosaminyl-1,4-N-acetyl-D- glucosaminyldiphosphoundecaprenol + UDP in the cytosol. Udp-N-Acetyl-D-Mannosamine:N-Acetyl-Beta-D-Glucosaminyldiphosphoundecaprenol Beta-1,4-N-Acetylmannosaminyltransferase (EC 2.4.1.187), no gene assigned.

nitrate reduction I (denitrification)
- Nitrite [extracellular] + Nitrate [extracellular] <-> Nitrite [cytosol] + Nitrate [cytosol]. Trans-Rxn0-239.Cp, no gene assigned.

L-lysine biosynthesis I
- Pyruvate + L-Aspartate4-semialdehyde -> Dihydrodipicolinate + 2 H2O + H+ in the cytosol. L-Aspartate-4-Semialdehyde Hydro-Lyase (Adding Pyruvate And Cyclizing) (EC 4.2.1.52), no gene assigned.

rubber biosynthesis
- Isopentenyldiphosphate + Farnesyldiphosphate -> trans,trans,cis-Geranylgeranyl diphosphate + PPi + H+ in the cytosol. Farnesyl Diphosphate:Isopentenyl Diphosphate Farnesyl Cistransferase (EC 2.5.1.-), no gene assigned.

iron reduction and absorption
- 2 Fe2+ [extracellular] <-> 2 Fe2+ [cytosol]. RXN-9458.ce, no gene assigned.

L-leucine degradation I
- NAD + CoA + 4MOP <-> NADH + CO2 + Isovaleryl-CoA in the cytosol. 2Keto-4Methyl-Pentanoate-Dehydrog-Rxn.M (EC 1.2.1.25), no gene assigned.

oleoresin monoterpene volatiles biosynthesis
- Geranyldiphosphate -> PPi + H+ + (-)-beta-Phellandrene in the cytosol. (-)-Beta-Phellandrene Synthase (EC 4.2.3.52), no gene assigned.

capsaicin biosynthesis
- Isobutyryl-CoA + 3 H2O + H+ + 2 Malonyl-acyl-carrierprotein- <-> (E)-8-methyl-6-nonenoate + 4 O2 + CoA + 2 ACP in the cytosol. RXN-8926, no gene assigned.
- 9 NADPH + 8 H+ + Isobutyryl-CoA + 2 Malonyl-acyl-carrierprotein- <-> 5 H2O + 9 NADP + CoA + 2 ACP + (E)-8-methyl-6-nonenoate in the cytosol. rxn41088_c, no gene assigned.